Metabolic network misc_iNJ661m of Mycobacterium tuberculosis (strain ATCC 25618 / H37Rv): one group of reactions.

- NADH dehydrogenase (demethylmenaquinone-8 & 0 protons) (NADH9): NADH + H(+) + 2-demethylmenaquinone-8 => NAD(+) + 2-demethylmenaquinol-8 [cytoplasm]. Genes: Rv0082 and nuoA and nuoB and nuoC and nuoD and nuoE and nuoF and nuoH and nuoI and nuoK and nuoL and nuoM and nuoN and nuoJ
- NAD transhydrogenase (NADTRHD/THD1): NADH + NADP(+) <=> NAD(+) + NADPH [cytoplasm]. Genes: (pntAa and pntAb and pntB) or sthA
- NADH dehydrogenase (ubiquinone-8 ) (NADH5): NADH + ubiquinone-8 + H(+) => ubiquinol-8 + NAD(+) [cytoplasm]. Genes: Rv0082 and nuoA and nuoB and nuoC and nuoD and nuoE and nuoF and nuoH and nuoI and nuoK and nuoL and nuoM and nuoN and nuoJ

Group: Oxidoreductases: acting on NADH or NADPH (EC 1.6)
